Predicted complex APEX1-API5-CALD1-MAP4 and others
Organism: Homo sapiens
Complex Portal accession: CPX-10551

Components:
APEX1 (DNA repair nuclease/redox regulator APEX1, UniProt P27695)
MAP4 (Microtubule-associated protein 4, UniProt P27816)
CALD1 (Caldesmon, UniProt Q05682)
MYLK (Myosin light chain kinase, smooth muscle, UniProt Q15746)
API5 (Apoptosis inhibitor 5, UniProt Q9BZZ5)
TJP2 (Tight junction protein 2, UniProt Q9UDY2)

hu.MAP: huMAP3_11074.1
Evidence: machine learning method evidence used in automatic assertion (ECO:0008004)